External stimuli response > carbon dioxide > sensing and signalling
Solanum tuberosum, MapMan bin assignment (PLAZA 5.0)

Identifier: 26.2.1
Parent bin: External stimuli response > carbon dioxide
Child terms with annotated genes: External stimuli response > carbon dioxide > sensing and signalling > bicarbonate signal transducer (RHC1) (2); External stimuli response > carbon dioxide > sensing and signalling > signal transducer kinase (HT1) (2); External stimuli response > carbon dioxide > sensing and signalling > signal transducer kinase (OST1) (1); External stimuli response > carbon dioxide > sensing and signalling > signal transducer kinase (CBC) (3)

External stimuli response > carbon dioxide > sensing and signalling > bicarbonate signal transducer (RHC1) (2):
LOC102601006 PGSC0003DMG400017565

External stimuli response > carbon dioxide > sensing and signalling > signal transducer kinase (HT1) (2):
PGSC0003DMG400023610, PGSC0003DMG401013267

External stimuli response > carbon dioxide > sensing and signalling > signal transducer kinase (OST1) (1):
LOC102599363

External stimuli response > carbon dioxide > sensing and signalling > signal transducer kinase (CBC) (3):
- LOC102592991 (serine/threonine-protein kinase HT1-like)
- LOC102603450 (serine/threonine-protein kinase STY8-like)
- PGSC0003DMG400026997
